Organism: Halarchaeum acidiphilum MH1-52-1. Proteins placed by automatic annotation (unreviewed entries).

Sub-pathway: L-threonine from L-aspartate
Step 1 of 5: aspartate kinase (EC 2.7.2.4). Genes: MBEHAL_1347 (U2YUY1)
  L-aspartate + ATP = 4-phospho-L-aspartate + ADP [RHEA:23776]
Step 4 of 5: homoserine kinase (EC 2.7.1.39). Genes: thrB (MBEHAL_0541, U2YDM2)
  L-homoserine + ATP = O-phospho-L-homoserine + ADP + H(+) [RHEA:13985]
Step 5 of 5: threonine synthase (EC 4.2.3.1). Genes: MBEHAL_2049 (U3A6K0)
  O-phospho-L-homoserine + H2O = L-threonine + phosphate [RHEA:10840]

Not placed at a step:
Other members. Genes: MBEHAL_0432 (U2YSE8)

Pathway: L-threonine biosynthesis (amino-acid biosynthesis) in Halarchaeum acidiphilum MH1-52-1.
